tetrahydrofolate biosynthesis I

Organism: Brassica rapa FPsc
Source: Brapa_fpscCyc enzyme list, placed on PMN pathways by enzyme name (computationally predicted pathway/genome database)

Identifier: PWY-6614
Synonyms: folic acid biosynthesis I; folate biosynthesis I; THF biosynthesis I
Pathway class: Folate Biosynthesis
Linked pathways: 5,6,7,8-tetrahydrofolate -> folate polyglutamylation; (7,8-dihydropterin-6-yl)methyl diphosphate -> 6-hydroxymethyl-dihydropterin diphosphate biosynthesis I; 4-aminobenzoate -> 4-aminobenzoate biosynthesis; a tetrahydrofolate -> folate polyglutamylation
Evidence in the reference record: experimental

Summary (from the reference record of this pathway):
General Background Tetrahydrofolate (vitamin B9) and its derivatives, commonly termed folates, are essential cofactors that facilitate the transfer of one-carbon units from donor molecules into important biosynthetic pathways leading to methionine, purine, and pyrimidine biosynthesis. Folates also mediate the interconversion of serine and glycine, play a role in histidine catabolism [PMID 11001804], and in plants are also involved in photorespiration, amino acid metabolism and chloroplastic protein biosynthesis [PMID 11960743] [PMID 12644692]. Folates are abundant in green leaves, and folic acid was initially isolated from a large amount (four tons) of spinach leaves. The name folate is derived from the Latin folium (leaf) [PMID 3067148]. Folates are modified by the addition of glutamate moieties conjugated one to another via a series of γ-glutamyl links to form an oligo-γ-glutamyl tail. The polyglutamylated forms are usually preferred by the enzymes that use folates since the turnover rate of those compounds is markedly increased [PMID 9190084]. In addition, in eukaryotic cells the glutamylated forms of folate facilitate the retention of the vitamin within the cell and its subcellular compartments [PMID 1916088]. The product of this pathway, tetrahydropteroyl mono-L-glutamate (tetrahydropteroylmonoglutamate, H4PteGlu1, THF), is merely the parent structure of this large family of coenzymes. Members of the family differ in the oxidation state of the pteridine ring, the character of the one-carbon substituent at the N5 and N10 positions (see folate transformations I), and the number of conjugated glutamate residues (see folate polyglutamylation). About This Pathway This pathway for the de novo biosynthesis of folates is found in bacteria, fungi, and plants. Folates are tripartite molecules and are made up of a pterin, 4-aminobenzoate and L-glutamate moieties. The first two are synthesized from GTP and chorismate, respectively (see pathway 6-hydroxymethyl-dihydropterin diphosphate biosynthesis I for the biosynthesis of the former). The consecutive action of the FolK, FolP, FolC, and FolA enzymes finally produces the final product, tetrahydropteroyl mono-L-glutamate [PMID 12039964]. In plants the pterin moiety is formed from GTP in the cytosol, which couples to pABA (synthesized in plastids) in mitochondria followed by subsequent glutamylation and reduction steps which may take place in cytosol, mitochondria and plastids [PMID 11960743, 11752472]. The recent discovery that folylpolyglutamate synthases are present in cytosol, mitochondria and plastids with each of them encoded by a different gene in Arabidopsis thaliana [PMID 11752472] points to the fact that at least parts of the pathway can be carried out independently in those compartments. In addition to the de novo pathway, many organisms also possess salvage pathways that are used to re-synthesize tetrahydrofolate from breakdown products of folates in the cell, such as 5 or 10-formyl-tetrahydrofolate. About Folates In Animals While plants and many microorganisms can synthesize folate coenzymes by the de novo synthesis pathway, vertebrates are absolutely dependent on nutritional sources, making folate a vitamin. Food folates exist mainly as N5-methyl-tetrahydropteroyl mono-L-glutamate (5-methyl-H4PteGlun) and 10-formyl-tetrahydrofolate mono-L-glutamate (formyl-H4PteGlun) [PMID 405403]. Polyglutamyl folates are hydrolyzed to folylmonoglutamates by γ-glutamyl hydrolase, and metabolized within the enterocyte into 5-methyl-H4PteGlu1. This monoglutamyl folate coenzyme is the plasma form of the vitamin [PMID 13906633, 2736319], and is transported to peripheral tissues where it is demethylated by the vitamin B12-dependent folylpolyglutamate γ-glutamyl hydrolase to monoglutamyl tetrahydrofolate (H4PteGlu1). Insufficient supply of the vitamin in vertebrates leads to anemia in adults, and has been shown to cause neural tube malformation in human embryos [PMID 11744531]. In addition, folate defficiency has been linked to a number of other birth defects, several types of cancer, dementia, affective disorders, Down's syndrom, and serious conditions affecting pregnancy outcome (for a review, see [PMID 11001804]).

Reaction steps:
1. (7,8-dihydropterin-6-yl)methyl diphosphate + 4-aminobenzoate => 7,8-dihydropteroate + diphosphate (EC 2.5.1.15; H2PTEROATESYNTH-RXN)
   enzyme: dihydropteroate synthase, encoded by Brara.G01155, Brara.A00739
2. L-glutamate + 7,8-dihydropteroate + ATP => H+ + 7,8-dihydrofolate monoglutamate + phosphate + ADP (EC 6.3.2.12; DIHYDROFOLATESYNTH-RXN)
   enzyme: dihydrofolate synthetase, encoded by Brara.F03626
3. a 7,8-dihydrofolate + NADPH + H+ => a tetrahydrofolate + NADP+ (EC 1.5.1.3; DIHYDROFOLATEREDUCT-RXN)
   enzyme: dihydrofolate reductase, encoded by Brara.H01609, Brara.C02498, Brara.K00342, Brara.A01444, Brara.C04141, Brara.A00366

Genes (9): Brara.G01155, Brara.A00739, Brara.F03626, Brara.H01609, Brara.C02498, Brara.K00342, Brara.A01444, Brara.C04141, Brara.A00366
